Organism: Mesomycoplasma neurolyticum. Proteins placed by automatic annotation (unreviewed entries).

Sub-pathway: UDP from UMP (UMPK route)
Step 1 of 1: UMP kinase (EC 2.7.4.22). Genes: pyrH (NCTC10166_00800, A0A449A6E8)
  UMP + ATP = UDP + ADP [RHEA:24400]

Sub-pathway: CTP from UDP
Step 2 of 2: CTP synthase (glutamine hydrolyzing) (EC 6.3.4.2). Genes: pyrG (NCTC10166_00140, A0A449A4N1)
  UTP + L-glutamine + ATP + H2O = CTP + L-glutamate + ADP + phosphate + 2 H(+) [RHEA:26426]

Pathway: CTP biosynthesis via de novo pathway (pyrimidine metabolism) in Mesomycoplasma neurolyticum.
